# RNA biosynthesis > RNA polymerase II-dependent transcription > transcription initiation > TFIIh basal transcription factor complex > core module > component SSL2/XPB

Organism: Erigeron canadensis
Source: MapMan bin assignment (PLAZA 5.0)

Genes assigned to this bin (2):
- ECA246G1863
- ECA246G2088

Identifier: 15.3.3.5.1.3
Parent bin: RNA biosynthesis > RNA polymerase II-dependent transcription > transcription initiation > TFIIh basal transcription factor complex > core module
